L-phenylalanine biosynthesis in Spirosoma arboris

Class: Amino-acid biosynthesis. Proteins placed by automatic annotation (unreviewed entries).

Sub-pathway: phenylpyruvate from prephenate
Step 1 of 1: prephenate dehydratase (EC 4.2.1.51); chorismate mutase (EC 5.4.99.5). Genes: pheA (GO755_08715, A0A7K1S8H1)
  prephenate + H(+) = 3-phenylpyruvate + CO2 + H2O [RHEA:21648]
  chorismate = prephenate [RHEA:13897]
